Putrescine biosynthesis I

Organism: Glycine max
Source: Plant Reactome R-GMA-1119447; GO: obsolete putrescine biosynthetic process from arginine (GO:0033388)

Inferred computationally, by protein orthology, from the curated rice pathway; names of forms and residue numbers follow that pathway's proteins.

Part of: Amine and polyamine biosynthesis

Steps:

Step 1: Arginine decarboxylase
Reaction: L-Arg -> CO2 + AGM
Compartment: cytosol
Enzyme or catalyst: Homologues of pyridoxal-dependent decarboxylase protein (LOC_OS06G04070.1), arginine decarboxylase activity (EC 4.1.1.19)
Where:
  L-Arg = L-argininium(1+)
  AGM = agmatinium(2+)
  Homologues of pyridoxal-dependent decarboxylase protein (LOC_OS06G04070.1) = any of ADC, LOC100793552
Leads on, in another pathway, to: Agmatine deiminase (in Putrescine biosynthesis II)

Genes (2): ADC, LOC100793552